Organism: Zostera marina
Source: MapMan bin assignment (PLAZA 5.0)

Genes assigned to this bin (2):
- Zosma06g26830
- Zosma05g19360

MapMan bin: Protein biosynthesis > translation initiation > mRNA loading > mRNA unwinding factor (eIF4A)
Identifier: 17.4.2.1
Parent bin: Protein biosynthesis > translation initiation > mRNA loading
